Organism: Glaesserella parasuis SH0165. Proteins placed by automatic annotation (unreviewed entries).

Member: apolipoprotein N-acyltransferase (EC 2.3.1.269). Genes: lnt (HAPS_0725, B8F4W9)
  N-terminal S-1,2-diacyl-sn-glyceryl-L-cysteinyl-[lipoprotein] + a glycerophospholipid = N-acyl-S-1,2-diacyl-sn-glyceryl-L-cysteinyl-[lipoprotein] + a 2-acyl-sn-glycero-3-phospholipid + H(+) [RHEA:48228]

Pathway: lipoprotein biosynthesis (N-acyl transfer) (protein modification) in Glaesserella parasuis SH0165.
